EMBL GEMs Pandoraea thiooxydans ATSB16: Threonine and Lysine Metabolism
Organism: Pandoraea thiooxydans ATSB16
14 reactions and 20 genes.
The model file names no subsystems; reactions are grouped by the subsystem or pathway that their identifiers have in BiGG, VMH, KEGG or MetaCyc, so a group may be only a fragment of its pathway.

1. Aspartate kinase, EC 2.7.2.4
   L-Aspartate + ATP <=> 4-Phospho-L-aspartate + ADP  (cytosol)
   Genes: WP_047214335.1

2. Aspartate-semialdehyde dehydrogenase, EC 1.2.1.11
   L-Aspartate 4-semialdehyde + Nicotinamide adenine dinucleotide phosphate + Phosphate <=> 4-Phospho-L-aspartate + H+ + Nicotinamide adenine dinucleotide phosphate - reduced  (cytosol)
   Genes: WP_047214365.1

3. L-allo-threonine dehydrogenase, EC 1.1.1.381
   L-Allo-threonine + Nicotinamide adenine dinucleotide phosphate <=> L-2-Amino-3-oxobutanoate + H+ + Nicotinamide adenine dinucleotide phosphate - reduced  (cytosol)
   Genes: WP_047213350.1 or WP_047215301.1

4. Homoserine dehydrogenase (NADPH), EC 1.1.1.3
   L-Homoserine + Nicotinamide adenine dinucleotide phosphate <=> L-Aspartate 4-semialdehyde + H+ + Nicotinamide adenine dinucleotide phosphate - reduced  (cytosol)
   Genes: WP_047215571.1

5. Dihydrodipicolinate synthase
   L-Aspartate 4-semialdehyde + Pyruvate => 2,3-Dihydrodipicolinate + H+ + 2 H2O  (cytosol)
   Genes: WP_047212687.1 or WP_047212768.1 or WP_047212941.1 or WP_047214292.1

6. Dihydrodipicolinate reductase (NADPH), EC 1.3.1.26
   2,3-Dihydrodipicolinate + H+ + Nicotinamide adenine dinucleotide phosphate - reduced => Nicotinamide adenine dinucleotide phosphate + 2,3,4,5-Tetrahydrodipicolinate  (cytosol)
   Genes: WP_047214984.1

7. Tetrahydrodipicolinate succinylase, EC 2.3.1.117
   H2O + Succinyl-CoA + 2,3,4,5-Tetrahydrodipicolinate => Coenzyme A + N-Succinyl-2-L-amino-6-oxoheptanedioate  (cytosol)
   Genes: WP_047214046.1 or WP_083566807.1

8. Succinyldiaminopimelate transaminase, EC 2.6.1.17
   2-Oxoglutarate + N-Succinyl-LL-2,6-diaminoheptanedioate <=> L-Glutamate + N-Succinyl-2-L-amino-6-oxoheptanedioate  (cytosol)
   Genes: WP_047214045.1 or WP_047216038.1

9. Homoserine kinase, EC 2.7.1.39
   ATP + L-Homoserine => ADP + H+ + O-Phospho-L-homoserine  (cytosol)
   Genes: WP_047214444.1

10. Threonine synthase, EC 4.2.3.1
   H2O + O-Phospho-L-homoserine => Phosphate + L-Threonine  (cytosol)
   Genes: WP_047214085.1

11. Succinyl-diaminopimelate desuccinylase, EC 3.5.1.18
   H2O + N-Succinyl-LL-2,6-diaminoheptanedioate => LL-2,6-Diaminoheptanedioate + Succinate  (cytosol)
   Genes: WP_047214048.1

12. Diaminopimelate epimerase, EC 5.1.1.7
   LL-2,6-Diaminoheptanedioate <=> Meso-2,6-Diaminoheptanedioate  (cytosol)
   Genes: WP_047215450.1

13. Diaminopimelate decarboxylase, EC 4.1.1.20
   Meso-2,6-Diaminoheptanedioate + H+ => CO2 + L-Lysine  (cytosol)
   Genes: WP_047215760.1

14. Lysine decarboxylase, EC 4.1.1.18
   H+ + L-Lysine => 1,5-Diaminopentane + CO2  (cytosol)
   Genes: WP_047212714.1

Genes: WP_047214365.1, WP_047214335.1, WP_047213350.1, WP_047215301.1, WP_047215760.1, WP_047215450.1, WP_047214984.1, WP_047212687.1, WP_047212768.1, WP_047212941.1, WP_047214292.1, WP_047215571.1, WP_047214444.1, WP_047212714.1, WP_047214048.1, WP_047214045.1, WP_047216038.1, WP_047214046.1, WP_083566807.1, WP_047214085.1